Organism: Cuscuta australis. Proteins placed by automatic annotation (unreviewed entries).

Member: 2-(3-amino-3-carboxypropyl)histidine synthase (EC 2.5.1.108). Genes: DM860_001887 (A0A328EDV3)
  L-histidyl-[translation elongation factor 2] + S-adenosyl-L-methionine = 2-[(3S)-amino-3-carboxypropyl]-L-histidyl-[translation elongation factor 2] + S-methyl-5'-thioadenosine + H(+) [RHEA:36783]
Member: diphthine methyl ester synthase (EC 2.1.1.314). Genes: DM860_007186 (A0A328E668)
  2-[(3S)-amino-3-carboxypropyl]-L-histidyl-[translation elongation factor 2] + 4 S-adenosyl-L-methionine = diphthine methyl ester-[translation elongation factor 2] + 4 S-adenosyl-L-homocysteine + 3 H(+) [RHEA:42652]
Other members. Genes: DM860_000625 (A0A328D016)

Pathway: peptidyl-diphthamide biosynthesis (protein modification) in Cuscuta australis.
